# External stimuli response > gravity > sensing and signalling > signalling protein factor (LAZY)

Organism: Cucumis sativus L.
Source: MapMan bin assignment (PLAZA 5.0)

Genes assigned to this bin (6):
CsaV3_1G041200, CsaV3_3G026890, CsaV3_3G030780, CsaV3_4G003020, CsaV3_6G008130, CsaV3_7G034300

Identifier: 26.3.1.2
Parent bin: External stimuli response > gravity > sensing and signalling
